Menaquinone biosynthesis in Cohnella faecalis

Class: Quinol/quinone metabolism. Proteins placed by automatic annotation (unreviewed entries).

Sub-pathway: menaquinol from 1,4-dihydroxy-2-naphthoate
Step 2 of 2: demethylmenaquinone methyltransferase (EC 2.1.1.163). Genes: menG (D3H35_03915, A0A398CMQ9)
  a 2-demethylmenaquinol + S-adenosyl-L-methionine = a menaquinol + S-adenosyl-L-homocysteine + H(+) [RHEA:42640]

Not placed at a step:
Member: futalosine hydrolase (EC 3.2.2.26). Genes: mqnB (D3H35_03565, A0A398CNH1)
  futalosine + H2O = dehypoxanthine futalosine + hypoxanthine [RHEA:25904]
Member: aminodeoxyfutalosine synthase (EC 2.5.1.120). Genes: mqnE (D3H35_19225, A0A398CTX8)
  3-[(1-carboxyvinyl)-oxy]benzoate + S-adenosyl-L-methionine + H2O = 6-amino-6-deoxyfutalosine + hydrogencarbonate + L-methionine + H(+) [RHEA:33075]
Member: 5,8-dihydroxy-2-naphthoate synthase (EC 4.1.99.29). Genes: mqnD (D3H35_03535, A0A398CSE1)
  cyclic dehypoxanthinylfutalosinate = 1,4-dihydroxy-6-naphthoate + dihydroxyacetone [RHEA:33087]
Member: chorismate dehydratase (EC 4.2.1.151). Genes: mqnA (D3H35_03930, A0A398CTP6)
  chorismate = 3-[(1-carboxyvinyl)-oxy]benzoate + H2O [RHEA:40051]
